# Tyrosine metabolism - Allochromatium vinosum
KEGG pathway alv00350
Organism: Allochromatium vinosum (Prokaryotes > Bacteria > other Gammaproteobacteria > Allochromatium)
Derived from the reference map by orthology, which does not show that the pathway is active here.
Class: Metabolism > Amino acid metabolism

Reactions
- L-Tyrosine <=> 3-(4-Hydroxyphenyl)pyruvate. L-Tyrosine + 2-Oxoglutarate <=> 3-(4-Hydroxyphenyl)pyruvate + L-Glutamate (R00734, EC 2.6.1.1, 2.6.1.9). Catalysed by aspartate aminotransferase: Alvin_0361; histidinol-phosphate aminotransferase: Alvin_2083, Alvin_2833.
